Polyprenyl Metabolism in Pseudodonghicola xiamenensis DSM 18339
Subsystem of EMBL GEMs Pseudodonghicola xiamenensis DSM 18339, a genome-scale metabolic model of Pseudodonghicola xiamenensis DSM 18339. It holds 3 reactions and 2 genes.
The model file names no subsystems; reactions are grouped by the subsystem or pathway that their identifiers have in BiGG, VMH, KEGG or MetaCyc, so a group may be only a fragment of its pathway.

reaction | equation | compartment | EC | gene rule | PMID
DPPS: Decaprenyl synthase | Farnesyl diphosphate + 7 Isopentenyl diphosphate -> 7 Diphosphate + All trans Decaprenyl diphosphate | cytosol | 2.5.1.91 | WP_028092139.1 | -
UDPDPS: Undecaprenyl-diphosphate synthase | Isopentenyl diphosphate + All trans Decaprenyl diphosphate -> Diphosphate + Undecaprenyl diphosphate | cytosol | - | WP_028092139.1 | -
MECDPDH: 2C-methyl-D-erythritol 2,4 cyclodiphosphate dehydratase | 2-C-methyl-D-erythritol 2,4-cyclodiphosphate + H+ -> 1-hydroxy-2-methyl-2-(E)-butenyl 4-diphosphate + H2O | cytosol | - | WP_028091847.1 | -